MapMan bin: Protein biosynthesis > organelle machinery > mitochondrial ribosome > small ribosomal subunit proteome
Species: Glycine max
Database: MapMan bin assignment (PLAZA 5.0)
Identifier: 17.7.1.2
Parent bin: Protein biosynthesis > organelle machinery > mitochondrial ribosome
Child terms with annotated genes: Protein biosynthesis > organelle machinery > mitochondrial ribosome > small ribosomal subunit proteome > component mtRPS2 (1); Protein biosynthesis > organelle machinery > mitochondrial ribosome > small ribosomal subunit proteome > component mtRPS13 or psRPS13 (3); Protein biosynthesis > organelle machinery > mitochondrial ribosome > small ribosomal subunit proteome > component mtRPS14 (1); Protein biosynthesis > organelle machinery > mitochondrial ribosome > small ribosomal subunit proteome > component mtRPS15 (1); Protein biosynthesis > organelle machinery > mitochondrial ribosome > small ribosomal subunit proteome > component mtRPS16 (4); Protein biosynthesis > organelle machinery > mitochondrial ribosome > small ribosomal subunit proteome > component mtRPS17 (3); Protein biosynthesis > organelle machinery > mitochondrial ribosome > small ribosomal subunit proteome > component mtRPS18 (1); Protein biosynthesis > organelle machinery > mitochondrial ribosome > small ribosomal subunit proteome > component mtRPS19 (2); Protein biosynthesis > organelle machinery > mitochondrial ribosome > small ribosomal subunit proteome > component mtRPS21 or psRPS21 (5); Protein biosynthesis > organelle machinery > mitochondrial ribosome > small ribosomal subunit proteome > component mtRPS5 (2); Protein biosynthesis > organelle machinery > mitochondrial ribosome > small ribosomal subunit proteome > component mtRPS6 (2); Protein biosynthesis > organelle machinery > mitochondrial ribosome > small ribosomal subunit proteome > component mtRPS9 (2); Protein biosynthesis > organelle machinery > mitochondrial ribosome > small ribosomal subunit proteome > component mtRPS10 (1); Protein biosynthesis > organelle machinery > mitochondrial ribosome > small ribosomal subunit proteome > component mtRPS11 (2)

Protein biosynthesis > organelle machinery > mitochondrial ribosome > small ribosomal subunit proteome > component mtRPS2 (1):
LOC100812583

Protein biosynthesis > organelle machinery > mitochondrial ribosome > small ribosomal subunit proteome > component mtRPS13 or psRPS13 (3):
LOC100500355 RSP13 LOC100499902

Protein biosynthesis > organelle machinery > mitochondrial ribosome > small ribosomal subunit proteome > component mtRPS14 (1):
- Glyma.05G091932

Protein biosynthesis > organelle machinery > mitochondrial ribosome > small ribosomal subunit proteome > component mtRPS15 (1):
LOC100820600

Protein biosynthesis > organelle machinery > mitochondrial ribosome > small ribosomal subunit proteome > component mtRPS16 (4):
LOC100305630, LOC100788481, LOC100527012, LOC100499851

Protein biosynthesis > organelle machinery > mitochondrial ribosome > small ribosomal subunit proteome > component mtRPS17 (3):
- LOC100305504 (uncharacterized LOC100305504)
- LOC100500188 (uncharacterized LOC100500188)
- LOC100794499 (30S ribosomal protein S17-like)

Protein biosynthesis > organelle machinery > mitochondrial ribosome > small ribosomal subunit proteome > component mtRPS18 (1):
- LOC100820548 (30S ribosomal protein S18)

Protein biosynthesis > organelle machinery > mitochondrial ribosome > small ribosomal subunit proteome > component mtRPS19 (2):
LOC100305608, LOC100782150

Protein biosynthesis > organelle machinery > mitochondrial ribosome > small ribosomal subunit proteome > component mtRPS21 or psRPS21 (5):
- LOC100777605 (30S ribosomal protein S21, chloroplastic)
- LOC100780245 (30S ribosomal protein S21, chloroplastic)
- LOC100790222 (30S ribosomal protein S21, chloroplastic)
- LOC102661132 (30S ribosomal protein S21, chloroplastic)
- LOC100812464 (30S ribosomal protein S21, chloroplastic)

Protein biosynthesis > organelle machinery > mitochondrial ribosome > small ribosomal subunit proteome > component mtRPS5 (2):
- Glyma.06G081400
- LOC100800084 (uncharacterized LOC100800084)

Protein biosynthesis > organelle machinery > mitochondrial ribosome > small ribosomal subunit proteome > component mtRPS6 (2):
- LOC100305721 (uncharacterized LOC100305721)
- LOC100500532 (bS6_MRPS6 domain-containing protein)

Protein biosynthesis > organelle machinery > mitochondrial ribosome > small ribosomal subunit proteome > component mtRPS9 (2):
- LOC100796918 (28S ribosomal protein S9, mitochondrial-like)
- LOC100797241 (30S ribosomal protein S9, mitochondrial)

Protein biosynthesis > organelle machinery > mitochondrial ribosome > small ribosomal subunit proteome > component mtRPS10 (1):
- Glyma.17G185500

Protein biosynthesis > organelle machinery > mitochondrial ribosome > small ribosomal subunit proteome > component mtRPS11 (2):
- LOC100783046 (probable ribosomal protein S11, mitochondrial)
- LOC100799648 (probable ribosomal protein S11, mitochondrial)
